Organism: Hordeum vulgare
Source: MapMan bin assignment (PLAZA 5.0)

Scaffold protein (1):
Horvu_MOREX_4H01G055900

Scaffold protein (1):
Horvu_MOREX_1H01G148700

Factor (1):
Horvu_MOREX_4H01G073400

Factor (1):
Horvu_MOREX_7H01G073700

Chaperone (3):
Horvu_MOREX_3H01G440600, Horvu_MOREX_4H01G542400, Horvu_MOREX_5H01G428200

Chaperone (1):
Horvu_MOREX_7H01G255500

MapMan bin: Coenzyme metabolism > iron-sulfur cluster assembly machinery > mitochondrial ISC system > transfer phase
Identifier: 7.11.2.2
Parent bin: Coenzyme metabolism > iron-sulfur cluster assembly machinery > mitochondrial ISC system
Child terms with annotated genes: Coenzyme metabolism > iron-sulfur cluster assembly machinery > mitochondrial ISC system > transfer phase > scaffold protein (ISC-A) (1); Coenzyme metabolism > iron-sulfur cluster assembly machinery > mitochondrial ISC system > transfer phase > scaffold protein (NFU4/5) (1); Coenzyme metabolism > iron-sulfur cluster assembly machinery > mitochondrial ISC system > transfer phase > assembly factor (INDL) (1); Coenzyme metabolism > iron-sulfur cluster assembly machinery > mitochondrial ISC system > transfer phase > assembly factor (IBA57) (1); Coenzyme metabolism > iron-sulfur cluster assembly machinery > mitochondrial ISC system > transfer phase > chaperone (HSCA) (3); Coenzyme metabolism > iron-sulfur cluster assembly machinery > mitochondrial ISC system > transfer phase > chaperone (HSCB) (1)
